Pathway: beta-Lactam resistance - Caldicellulosiruptor changbaiensis
KEGG pathway ccha01501
Organism: Caldicellulosiruptor changbaiensis (Prokaryotes > Bacteria > other Bacillota > Caldicellulosiruptor)
Derived from the reference map by orthology, which does not show that the pathway is active here.
Class: Human Diseases > Drug resistance: antimicrobial

Interactions and regulation (reference wiring, genes placed by orthology)
- beta-Lactam antibiotics inhibits ELD05_12580 [mrcA] and mrdA.
- beta-Lactam antibiotics indirectly activates ELD05_09685 [oppA] group (ELD05_09685 [oppA], ELD05_09705 [oppB], ELD05_09700 [oppC], ELD05_09695 [oppD], ELD05_09690 [oppF]).
- beta-Lactam antibiotics activates ELD05_06660 [blaR1]/ELD05_06680 [blaR1].
- ELD05_06660 [blaR1]/ELD05_06680 [blaR1] inhibits ELD05_02680 [blaI] group (ELD05_02680 [blaI], ELD05_06665 [blaI], ELD05_06685 [blaI], ELD05_11195 [blaI]).

Genes
- ELD05_09685: peptide ABC transporter substrate-binding protein [K15580]
- ELD05_09705: ABC transporter permease [K15581]
- ELD05_09700: ABC transporter permease [K15582]
- ELD05_09695: ABC transporter ATP-binding protein [K15583]
- ELD05_09690: dipeptide ABC transporter ATP-binding protein [K10823]
- ELD05_06660: peptidase M56 [K02172]
- ELD05_06680: peptidase M56 [K02172]
- ELD05_02680: BlaI/MecI/CopY family transcriptional regulator [K02171]
- ELD05_06665: BlaI/MecI/CopY family transcriptional regulator [K02171]
- ELD05_06685: BlaI/MecI/CopY family transcriptional regulator [K02171]
- ELD05_11195: BlaI/MecI/CopY family transcriptional regulator [K02171]
- ELD05_12580: PBP1A family penicillin-binding protein [K05366; EC 2.4.99.28, 3.4.16.4]
- mrdA (ELD05_06955): penicillin-binding protein 2 [K05515; EC 3.4.16.4]
